A KEGG organism pathway
Organism: Alysiella crassa (Prokaryotes > Bacteria > Betaproteobacteria > Alysiella)
Derived from the reference map by orthology, which does not show that the pathway is active here.

## Reactions
  Phosphatidylcholine => (9Z,12Z,15Z)-Octadecatrienoic acid. Phosphatidylcholine + H2O <=> 1-Acyl-sn-glycero-3-phosphocholine + (9Z,12Z,15Z)-Octadecatrienoic acid (R07859, EC 3.1.1.4). Catalysed by phospholipase A1/A2: LVJ80_10430.
  Phosphatidylcholine => (9Z,12Z,15Z)-Octadecatrienoic acid. Phosphatidylcholine + H2O <=> 2-Acyl-sn-glycero-3-phosphocholine + (9Z,12Z,15Z)-Octadecatrienoic acid (R07860, EC 3.1.1.32). Catalysed by phospholipase A1/A2: LVJ80_10430.

Name of this pathway: alpha-Linolenic acid metabolism - Alysiella crassa
KEGG pathway acrs00592
Class: Metabolism > Lipid metabolism
